Organism: Micromonas commoda
Source: MapMan bin assignment (PLAZA 5.0)

Genes assigned to this bin (1):
- MCO01G536

MapMan bin: Photosynthesis > calvin cycle > fructose 1,6-bisphosphate aldolase
Identifier: 1.2.5
Parent bin: Photosynthesis > calvin cycle
